Protein pupylation in Allokutzneria albata

Class: Protein modification. Proteins placed by automatic annotation (unreviewed entries).

Other members. Genes: pafA (SAMN04489726_0354, A0A1G9RBZ6)
